Pathway: Cysteine and methionine metabolism - Hyphomicrobium nitrativorans
KEGG pathway hni00270
Organism: Hyphomicrobium nitrativorans (Prokaryotes > Bacteria > Alphaproteobacteria > Hyphomicrobium)
The steps and any description are KEGG's general ones. This genome's genes are matched to them by orthology.
Class: Metabolism > Amino acid metabolism

Methionine biosynthesis, aspartate => homoserine => methionine (module M00017, complete in this genome)
1. L-Aspartate => 4-Phospho-L-aspartate. ATP + L-Aspartate <=> ADP + 4-Phospho-L-aspartate (R00480, EC 2.7.2.4). Catalysed by aspartate kinase: W911_03220.
2. 4-Phospho-L-aspartate => L-Aspartate 4-semialdehyde. L-Aspartate 4-semialdehyde + Orthophosphate + NADP+ <=> 4-Phospho-L-aspartate + NADPH + H+ (R02291, EC 1.2.1.11). Catalysed by aspartate-semialdehyde dehydrogenase: W911_01990.
3. L-Aspartate 4-semialdehyde <=> L-Homoserine. L-Homoserine + NAD+ <=> L-Aspartate 4-semialdehyde + NADH + H+ (R01773, EC 1.1.1.3). Catalysed by homoserine dehydrogenase: W911_08805. Alternatively: L-Homoserine + NADP+ <=> L-Aspartate 4-semialdehyde + NADPH + H+ (R01775, EC 1.1.1.3). Catalysed by homoserine dehydrogenase: W911_08805.
4. L-Homoserine <=> O-Succinyl-L-homoserine. Succinyl-CoA + L-Homoserine <=> CoA + O-Succinyl-L-homoserine (R01777, EC 2.3.1.46). Catalysed by homoserine O-acetyltransferase/O-succinyltransferase: W911_02920.
5. O-Succinyl-L-homoserine => L-Cystathionine. O-Succinyl-L-homoserine + L-Cysteine <=> L-Cystathionine + Succinate (R03260, EC 2.5.1.48). Catalysed by cystathionine gamma-synthase: W911_08180.
6. From the product of step 3: L-Homoserine => O-Phospho-L-homoserine. Reaction R01771. No gene is listed for this step.
7. O-Phospho-L-homoserine => L-Cystathionine. Reaction R13363. No gene is listed for this step.
8. L-Cystathionine => L-Homocysteine. L-Cystathionine + H2O <=> L-Homocysteine + Ammonia + Pyruvate (R01286, EC 4.4.1.13). Catalysed by cysteine-S-conjugate beta-lyase: W911_12735.
9. L-Homocysteine => L-Methionine. 5-Methyltetrahydrofolate + L-Homocysteine <=> Tetrahydrofolate + L-Methionine (R00946, EC 2.1.1.13). Catalysed by 5-methyltetrahydrofolate--homocysteine methyltransferase: W911_12340.

Cysteine biosynthesis, serine => cysteine (module M00021, complete in this genome)
1. L-Serine <=> O-Acetyl-L-serine. L-Serine + Acetyl-CoA <=> O-Acetyl-L-serine + CoA (R00586, EC 2.3.1.30). Catalysed by serine O-acetyltransferase: W911_12320, W911_13575.
2. O-Acetyl-L-serine + Hydrogen sulfide => L-Cysteine. O-Acetyl-L-serine + Hydrogen sulfide <=> L-Cysteine + Acetate (R00897, EC 2.5.1.47). Catalysed by cysteine synthase: W911_03200, W911_13590.

Methionine degradation (module M00035, partly present)
1. L-Methionine => S-Adenosyl-L-methionine. Orthophosphate + Diphosphate + S-Adenosyl-L-methionine <=> ATP + L-Methionine + H2O (R00177, EC 2.5.1.6). Catalysed by S-adenosylmethionine synthetase: W911_07600.
2. S-Adenosyl-L-methionine => S-Adenosyl-L-homocysteine. S-Adenosyl-L-methionine + DNA cytosine <=> S-Adenosyl-L-homocysteine + 5-Methylcytosine in DNA (R04858, EC 2.1.1.37). Catalysed by DNA (cytosine-5)-methyltransferase 1: W911_06010.
3. S-Adenosyl-L-homocysteine => L-Homocysteine. S-Adenosyl-L-homocysteine + H2O <=> Adenosine + L-Homocysteine (R00192, EC 3.13.2.1). Catalysed by adenosylhomocysteinase: W911_00035.
4. L-Serine + L-Homocysteine => L-Cystathionine. Reaction R01290. No gene is listed for this step.

Further reactions
  S-Adenosyl-L-methionine => S-Adenosylmethioninamine. S-Adenosyl-L-methionine + H+ <=> S-Adenosylmethioninamine + CO2 (R00178, EC 4.1.1.50). Catalysed by S-adenosylmethionine decarboxylase: W911_17330.
  5'-Methylthioadenosine => S-Methyl-5-thio-D-ribose 1-phosphate. 5'-Methylthioadenosine + Orthophosphate <=> Adenine + S-Methyl-5-thio-D-ribose 1-phosphate (R01402, EC 2.4.2.28). Catalysed by 5'-methylthioadenosine phosphorylase: W911_14850; purine-nucleoside/S-methyl-5'-thioadenosine phosphorylase / adenosine deaminase: W911_17140.
  S-Methyl-5-thio-D-ribose 1-phosphate <=> S-Methyl-5-thio-D-ribulose 1-phosphate (R04420, EC 5.3.1.23). Catalysed by methylthioribose-1-phosphate isomerase: W911_17285.
  Methanethiol => L-Methionine. O-Acetyl-L-homoserine + Methanethiol <=> L-Methionine + Acetate (R00651, EC 2.5.1.49). Catalysed by O-acetylhomoserine (thiol)-lyase: W911_14475.
  L-Homoserine => O-Acetyl-L-homoserine. Acetyl-CoA + L-Homoserine <=> CoA + O-Acetyl-L-homoserine (R01776, EC 2.3.1.31). Catalysed by homoserine O-acetyltransferase/O-succinyltransferase: W911_02920.
  O-Acetyl-L-homoserine => L-Homocysteine. O-Acetyl-L-homoserine + Hydrogen sulfide <=> L-Homocysteine + Acetate (R01287, EC 2.5.1.49). Catalysed by O-acetylhomoserine (thiol)-lyase: W911_14475.
  O-Acetyl-L-homoserine => L-Homocysteine. O-Acetyl-L-homoserine + Thiosulfate + Thioredoxin + H+ <=> L-Homocysteine + Sulfite + Thioredoxin disulfide + Acetate (R02026). Catalysed by cystathionine gamma-synthase: W911_08180; O-acetylhomoserine (thiol)-lyase: W911_14475.
  O-Acetyl-L-homoserine => L-Cystathionine. O-Acetyl-L-homoserine + L-Cysteine <=> L-Cystathionine + Acetate (R03217, EC 2.5.1.48). Catalysed by cystathionine gamma-synthase: W911_08180.
  O-Succinyl-L-homoserine => 2-Oxobutanoate. O-Succinyl-L-homoserine + H2O <=> 2-Oxobutanoate + Succinate + Ammonia (R00999, EC 2.5.1.48). Catalysed by cystathionine gamma-synthase: W911_08180.
  2-Oxobutanoate <=> (S)-2-Aminobutanoate. (S)-2-Aminobutanoate + 2-Oxoglutarate <=> 2-Oxobutanoate + L-Glutamate (R10991, EC 2.6.1.42). Catalysed by branched-chain amino acid aminotransferase: W911_17095.
  (S)-2-Aminobutanoate => gamma-L-Glutamyl-L-2-aminobutyrate. ATP + L-Glutamate + (S)-2-Aminobutanoate <=> ADP + Orthophosphate + gamma-L-Glutamyl-L-2-aminobutyrate (R10993, EC 6.3.2.2). Catalysed by glutamate---cysteine ligase: W911_16070.
  gamma-L-Glutamyl-L-2-aminobutyrate => Ophthalmate. ATP + gamma-L-Glutamyl-L-2-aminobutyrate + Glycine <=> ADP + Orthophosphate + Ophthalmate (R10994, EC 6.3.2.3). Catalysed by glutathione synthase: W911_03765.
  O-Succinyl-L-homoserine => L-Homocysteine. O-Succinyl-L-homoserine + Hydrogen sulfide <=> L-Homocysteine + Succinate (R01288, EC 2.5.1.48, 2.5.1.-). Catalysed by cystathionine gamma-synthase: W911_08180; O-succinylhomoserine sulfhydrylase: W911_02150.
  L-Cysteine <=> Pyruvate. L-Cysteine + H2O <=> Hydrogen sulfide + Pyruvate + Ammonia (R00782, EC 4.4.1.13). Catalysed by cysteine-S-conjugate beta-lyase: W911_12735.
  3-Sulfino-L-alanine => 3-Sulfinylpyruvate. 3-Sulfino-L-alanine + 2-Oxoglutarate <=> 3-Sulfinylpyruvate + L-Glutamate (R02619, EC 2.6.1.1). Catalysed by aspartate aminotransferase: W911_09215.
  Mercaptopyruvate => Pyruvate. Mercaptopyruvate + Thioredoxin <=> Hydrogen sulfide + Pyruvate + Thioredoxin disulfide (R03105, EC 2.8.1.2). Catalysed by thiosulfate/3-mercaptopyruvate sulfurtransferase: sseA (W911_10060).
  L-Cysteine <=> Mercaptopyruvate. L-Cysteine + 2-Oxoglutarate <=> Mercaptopyruvate + Glutamate (R00896, EC 2.6.1.1). Catalysed by aspartate aminotransferase: W911_09215.
  L-Cysteate <=> 3-Sulfopyruvate. L-Cysteate + 2-Oxoglutarate <=> 3-Sulfopyruvate + L-Glutamate (R02433, EC 2.6.1.1). Catalysed by aspartate aminotransferase: W911_09215.
  L-Cystine => Thiocysteine. L-Cystine + H2O <=> Pyruvate + Ammonia + Thiocysteine (R02408, EC 4.4.1.13). Catalysed by cysteine-S-conjugate beta-lyase: W911_12735.
  O-Phospho-L-serine <=> 3-Phosphonooxypyruvate. O-Phospho-L-serine + 2-Oxoglutarate <=> 3-Phosphonooxypyruvate + L-Glutamate (R04173, EC 2.6.1.52). Catalysed by phosphoserine aminotransferase: W911_07365.
  3-Phosphonooxypyruvate <=> 3-Phospho-D-glycerate. 3-Phospho-D-glycerate + NAD+ <=> 3-Phosphonooxypyruvate + NADH + H+ (R01513, EC 1.1.1.95). Catalysed by D-3-phosphoglycerate dehydrogenase / 2-oxoglutarate reductase: W911_02490.
  O-Phospho-L-serine => L-Cysteine. O-Phospho-L-serine + Hydrogen sulfide <=> L-Cysteine + Orthophosphate (R07274, EC 2.5.1.47). Catalysed by cysteine synthase: W911_03200, W911_13590.
  L-Methionine S-oxide => L-Methionine. L-Methionine + Thioredoxin disulfide + H2O <=> L-Methionine S-oxide + Thioredoxin (R02025, EC 1.8.4.14). Catalysed by L-methionine (R)-S-oxide reductase: W911_12920.
  (2R)-3-Sulfolactate <=> 3-Sulfopyruvate. (2R)-3-Sulfolactate + NAD+ <=> 3-Sulfopyruvate + NADH + H+ (R07136, EC 1.1.1.37). Catalysed by malate dehydrogenase: W911_02285.

Modules complete in this genome
  Cysteine biosynthesis, serine => cysteine (M00021)
  Methionine biosynthesis, aspartate => homoserine => methionine (M00017)
